Organism: Porphyromonas loveana. Proteins placed by automatic annotation (unreviewed entries).

Sub-pathway: L-valine from pyruvate
Step 4 of 4: branched-chain-amino-acid transaminase (EC 2.6.1.42). Genes: C7382_102173 (A0A2U1FPN1)
  L-leucine + 2-oxoglutarate = 4-methyl-2-oxopentanoate + L-glutamate [RHEA:18321]
  L-valine + 2-oxoglutarate = 3-methyl-2-oxobutanoate + L-glutamate [RHEA:24813]
  L-isoleucine + 2-oxoglutarate = (S)-3-methyl-2-oxopentanoate + L-glutamate [RHEA:24801]

Pathway: L-valine biosynthesis (amino-acid biosynthesis) in Porphyromonas loveana.
